Biosynthesis of antibiotics in Kluyveromyces lactis (part 1 of 2)
Subsystem of ecModel_batch (Yeast-Species-GEMs, ec_Kluyveromyces_lactis_GEM), a genome-scale metabolic model of Kluyveromyces lactis. It holds 384 reactions and 194 genes.

1. 2-oxo-4-methyl-3-carboxypentanoate decarboxylation, EC 2.6.1.42
   (2S)-2-isopropyl-3-oxosuccinate + H+ => 4-methyl-2-oxopentanoate + CO2  (cytoplasm)
   Genes: BAT2 [YJR148W]

2. leucine transaminase (reversible), EC 2.6.1.42
   4-methyl-2-oxopentanoate + L-glutamate => 2-oxoglutarate + L-leucine  (cytoplasm)
   Genes: BAT2 [YJR148W]

3. glutamate synthase (NADH2), EC 1.4.1.14
   2-oxoglutarate + H+ + L-glutamine + NADH => 2 L-glutamate + NAD  (cytoplasm)
   Genes: GLT1 [Q6CMK0_KLULA]

4. 2-aminoadipate transaminase, EC 2.6.1.39, 2.6.1.57, 2.6.1.7
   2-oxoadipic acid + L-glutamate => 2-oxoglutarate + L-2-aminoadipate  (cytoplasm)
   Genes: KLLA0_E00969g [Q6CPZ7_KLULA] or ARO8 [Q6CKK3_KLULA] or BNA3 [Q6CLN6_KLULA]

5. isoleucine transaminase, EC 2.6.1.42
   2-oxoglutarate + L-isoleucine => (S)-3-methyl-2-oxopentanoate + L-glutamate  (cytoplasm)
   Genes: BAT2 [YJR148W]

6. isoleucine transaminase (reversible), EC 2.6.1.42
   (S)-3-methyl-2-oxopentanoate + L-glutamate => 2-oxoglutarate + L-isoleucine  (cytoplasm)
   Genes: BAT2 [YJR148W]

7. L-erythro-4-hydroxyglutamate:2-oxoglutarate aminotransferase, EC 2.6.1.1
   2-oxoglutarate + erythro-4-hydroxy-L-glutamic acid => 4-hydroxy-2-oxoglutarate + L-glutamate  (cytoplasm)
   Genes: AAT2 [Q6CJL3_KLULA]

8. glutamate 5-kinase, EC 2.7.2.11
   ATP + L-glutamate => ADP + L-gamma-glutamyl phosphate  (cytoplasm)
   Genes: PRO1 [Q6CTT1_KLULA]

9. glutamate-5-semialdehyde dehydrogenase, EC 1.2.1.41
   H+ + L-gamma-glutamyl phosphate + NADPH => L-glutamic 5-semialdehyde + NADP(+) + phosphate  (cytoplasm)
   Genes: PRO2 [Q6CY14_KLULA]

10. aldehyde dehydrogenase (acetaldehyde, NADP), EC 1.2.1.4
   acetaldehyde + H2O + NADP(+) => acetate + 2 H+ + NADPH  (cytoplasm)
   Genes: ALD6 [YPL061W]

11. acetyl-CoA synthetase (No1)
   acetate + ATP + CoA + 2.9551e-08 prot_O60011 => acetyl-CoA + AMP + diphosphate  (cytoplasm)
   Genes: ACS1 [ACS1_KLULA]

12. acetyl-CoA C-acetyltransferase, EC 2.3.1.9
   2 acetyl-CoA => acetoacetyl-CoA + CoA  (cytoplasm)
   Genes: ERG10 [Q6CR40_KLULA]

13. acetyl-CoA C-acetyltransferase (reversible), EC 2.3.1.9
   acetoacetyl-CoA + CoA => 2 acetyl-CoA  (cytoplasm)
   Genes: ERG10 [Q6CR40_KLULA]

14. homoserine O-trans-acetylase, EC 2.3.1.31
   acetyl-CoA + L-homoserine => CoA + O-acetyl-L-homoserine  (cytoplasm)
   Genes: MET2 [Q6CUV3_KLULA]

15. cystathionine gamma-synthase, EC 2.5.1.48
   L-cysteine + O-acetyl-L-homoserine => acetate + H+ + L-cystathionine  (cytoplasm)
   Genes: STR2 [YJR130C]

16. cystathionine g-lyase, EC 4.4.1.1
   H2O + L-cystathionine => 2-oxobutanoate + ammonium + L-cysteine  (cytoplasm)
   Genes: CYS3 [Q6CKV1_KLULA]

17. O-succinylhomoserine lyase (L-cysteine), EC 4.4.1.1
   L-cysteine + O-succinyl-L-homoserine => H+ + L-cystathionine + succinate  (cytoplasm)
   Genes: YLL058W or YML082W [Q6CWG2_KLULA] or CYS3 [Q6CKV1_KLULA]

18. O-succinylhomoserine lyase (L-cysteine) (reversible), EC 4.4.1.1
   H+ + L-cystathionine + succinate => L-cysteine + O-succinyl-L-homoserine  (cytoplasm)
   Genes: YLL058W or YML082W [Q6CWG2_KLULA] or CYS3 [Q6CKV1_KLULA]

19. O-acetylhomoserine (thiol)-lyase (No1)
   methanethiol + O-acetyl-L-homoserine + 1.2801e-07 prot_Q92441 => acetate + H+ + L-methionine  (cytoplasm)
   Genes: MET17 [CYSD_KLULA]

20. O-acetylhomoserine (thiol)-lyase (No1)
   hydrogen sulfide + O-acetyl-L-homoserine + 2.3148e-05 prot_Q92441 => acetate + H+ + L-homocysteine  (cytoplasm)
   Genes: MET17 [CYSD_KLULA]

21. cystathionine beta-synthase (No1)
   L-homocysteine + L-serine + 1.292e-05 prot_Q6CKN5 => H2O + L-cystathionine  (cytoplasm)
   Genes: CYS4 [Q6CKN5_KLULA]

22. hydroxymethylglutaryl CoA synthase (No1)
   acetoacetyl-CoA + acetyl-CoA + H2O + 8.33334e-06 prot_Q6CRB0 => 3-hydroxy-3-methylglutaryl-CoA + CoA + H+  (cytoplasm)
   Genes: ERG13 [Q6CRB0_KLULA]

23. hydroxymethylglutaryl CoA reductase (No1)
   3-hydroxy-3-methylglutaryl-CoA + 2 H+ + 2 NADPH + 1.15741e-05 prot_Q6CWE9 => (R)-mevalonate + CoA + 2 NADP(+)  (cytoplasm)
   Genes: HMG1 [Q6CWE9_KLULA]

24. mevalonate kinase (atp) (No1)
   (R)-mevalonate + ATP + 1.2684e-05 prot_Q6CU57 => (R)-5-phosphomevalonic acid + ADP + H+  (cytoplasm)
   Genes: ERG12 [Q6CU57_KLULA]

25. phosphomevalonate kinase (No1)
   (R)-5-phosphomevalonic acid + ATP + 8.1699e-05 prot_Q6CU75 => (R)-5-diphosphomevalonic acid + ADP  (cytoplasm)
   Genes: ERG8 [Q6CU75_KLULA]

26. mevalonate pyrophoshate decarboxylase (No1)
   (R)-5-diphosphomevalonic acid + ATP + 5.6689e-05 prot_Q6CKJ1 => ADP + CO2 + isopentenyl diphosphate + phosphate  (cytoplasm)
   Genes: MVD1 [Q6CKJ1_KLULA]

27. farnesyltranstransferase, EC 2.5.1.-, 2.5.1.1, 2.5.1.10, 2.5.1.29
   farnesyl diphosphate + isopentenyl diphosphate => geranylgeranyl diphosphate + diphosphate  (cytoplasm)
   Genes: BTS1 [Q6CM36_KLULA]

28. isopentenyl-diphosphate D-isomerase, EC 5.3.3.2
   isopentenyl diphosphate => prenyl diphosphate(3-)  (cytoplasm)
   Genes: IDI1 [Q6CLR8_KLULA]

29. isopentenyl-diphosphate D-isomerase (reversible), EC 5.3.3.2
   prenyl diphosphate(3-) => isopentenyl diphosphate  (cytoplasm)
   Genes: IDI1 [Q6CLR8_KLULA]

30. dimethylallyltranstransferase (No1)
   isopentenyl diphosphate + prenyl diphosphate(3-) + 0.00025253 prot_P49349 => diphosphate + geranyl diphosphate  (cytoplasm)
   Genes: ERG20 [FPPS_KLULA]

31. geranyltranstransferase (No1)
   geranyl diphosphate + isopentenyl diphosphate + 0.00025253 prot_P49349 => farnesyl diphosphate + diphosphate  (cytoplasm)
   Genes: ERG20 [FPPS_KLULA]

32. squalene synthase, EC 2.5.1.21
   2 farnesyl diphosphate + H+ + NADPH => 2 diphosphate + NADP(+) + squalene  (cytoplasm)
   Genes: ERG9 [Q6CRI2_KLULA]

33. aldehyde dehydrogenase (indole-3-acetaldehyde, NADP), EC 1.2.1.4
   H2O + indol-3-ylacetaldehyde + NADP(+) => 2 H+ + indole-3-acetate + NADPH  (cytoplasm)
   Genes: ALD6 [YPL061W]

34. C-3 sterol dehydrogenase, EC 1.1.1.170
   NADP(+) + zymosterol intermediate 1c => CO2 + H+ + NADPH + zymosterol intermediate 2  (cytoplasm)
   Genes: ERG26 [Q6CSR4_KLULA]

35. isocitrate dehydrogenase (NADP), EC 1.1.1.42
   isocitrate + NADP(+) => 2-oxoglutarate + CO2 + NADPH  (cytoplasm)
   Genes: IDP2 [YLR174W]

36. leucine transaminase, EC 2.6.1.42
   2-oxoglutarate + L-leucine => 4-methyl-2-oxopentanoate + L-glutamate  (cytoplasm)
   Genes: BAT2 [YJR148W]

37. 4-methyl-2-oxopentanoate decarboxylase (No1)
   4-methyl-2-oxopentanoate + H+ + 6.9444e-06 prot_Q12629 => 3-methylbutanal + CO2  (cytoplasm)
   Genes: THI3 [PDC1_KLULA]

38. aldehyde dehydrogenase (isoamyl alcohol, NADP), EC 1.1.1.2
   3-methylbutanal + H+ + NADPH => isoamylol + NADP(+)  (cytoplasm)
   Genes: KLLA0_E19889g [Q6CMI8_KLULA] or ADH6 [YMR318C]

39. glucose 6-phosphate dehydrogenase (No1)
   D-glucose 6-phosphate + NADP(+) + 3.3467e-06 prot_P48828 => 6-O-phosphono-D-glucono-1,5-lactone + H+ + NADPH  (cytoplasm)
   Genes: ZWF1 [G6PD_KLULA]

40. 6-phosphogluconolactonase, EC 3.1.1.31
   6-O-phosphono-D-glucono-1,5-lactone + H2O => 6-phospho-D-gluconate + H+  (cytoplasm)
   Genes: KLLA0_A05390g [Q6CXV1_KLULA] or SOL3 [YHR163W]

41. phosphogluconate dehydrogenase (No1)
   6-phospho-D-gluconate + NADP(+) + 3.8052e-06 prot_F2Z6B1 => CO2 + D-ribulose 5-phosphate + NADPH  (cytoplasm)
   Genes: GND2 [F2Z6B1_KLULA]

42. ribose-5-phosphate isomerase (No1)
   D-ribulose 5-phosphate + 0.00013889 prot_Q6CTD5 => ribose-5-phosphate  (cytoplasm)
   Genes: RKI1 [RPIA_KLULA]

43. phosphoribosylpyrophosphate synthetase, EC 2.7.6.1
   ATP + ribose-5-phosphate => AMP + H+ + PRPP  (cytoplasm)
   Genes: (PRS1 [Q6CWN3_KLULA] and PRS2 [YER099C]) or (PRS1 [Q6CWN3_KLULA] and PRS3 [Q6CIL4_KLULA]) or (PRS1 [Q6CWN3_KLULA] and KLLA0_E20373g [Q6CMG7_KLULA]) or (PRS2 [YER099C] and PRS5 [Q6CUL8_KLULA]) or (KLLA0_E20373g [Q6CMG7_KLULA] and PRS5 [Q6CUL8_KLULA])

44. anthranilate phosphoribosyltransferase, EC 2.4.2.18
   anthranilate + PRPP => diphosphate + N-(5-phospho-beta-D-ribosyl)anthranilate  (cytoplasm)
   Genes: TRP4 [Q6CMB4_KLULA]

45. phosphoribosylpyrophosphate amidotransferase (No1)
   H2O + L-glutamine + PRPP + 9.7982e-05 prot_Q6CX97 => 5-phosphoribosylamine + diphosphate + L-glutamate  (cytoplasm)
   Genes: ADE4 [Q6CX97_KLULA]

46. phosphoribosylglycinamidine synthetase, EC 6.3.3.1, 6.3.4.13
   5-phosphoribosylamine + ATP + L-glycine => 5-phospho-ribosyl-glycineamide + ADP + H+ + phosphate  (cytoplasm)
   Genes: ADE5,7 [Q6CYE8_KLULA]

47. glycinamide ribotide transformylase, EC 2.1.2.2
   10-formyl-THF + 5-phospho-ribosyl-glycineamide => 5'-phosphoribosyl-N-formylglycineamide + H+ + THF  (cytoplasm)
   Genes: ADE8 [Q6CY91_KLULA]

48. 5'-phosphoribosylformyl glycinamidine synthetase, EC 6.3.5.3
   5'-phosphoribosyl-N-formylglycineamide + ATP + H2O + L-glutamine => 5'-phosphoribosyl-N-formylglycineamidine + ADP + H+ + L-glutamate + phosphate  (cytoplasm)
   Genes: ADE6 [Q6CW00_KLULA]

49. phopshoribosylaminoimidazole synthetase, EC 6.3.3.1, 6.3.4.13
   5'-phosphoribosyl-N-formylglycineamidine + ATP => 5'-phosphoribosyl-5-aminoimidazole + ADP + 2 H+ + phosphate  (cytoplasm)
   Genes: ADE5,7 [Q6CYE8_KLULA]

50. histidinol-phosphate transaminase, EC 2.6.1.9
   3-(imidazol-4-yl)-2-oxopropyl dihydrogen phosphate + L-glutamate => 2-oxoglutarate + L-histidinol phosphate  (cytoplasm)
   Genes: HIS5 [Q6CLF0_KLULA]

51. phenylalanine transaminase, EC 2.6.1.39, 2.6.1.57
   2-oxoglutarate + L-phenylalanine => keto-phenylpyruvate + L-glutamate  (cytoplasm)
   Genes: ARO8 [Q6CKK3_KLULA]

52. tryptophan transaminase, EC 2.6.1.57, 2.6.1.7
   keto-phenylpyruvate + L-tryptophan => indole-3-pyruvate + L-phenylalanine  (cytoplasm)
   Genes: ARO9 [Q6CR82_KLULA]

53. indole-3-pyruvate decarboxylase, EC 4.1.1.-, 4.1.1.1, 4.1.1.43, 4.1.1.74
   H+ + indole-3-pyruvate => CO2 + indol-3-ylacetaldehyde  (cytoplasm)
   Genes: PDC6 [YGR087C] or PDC1 [YLR044C] or PDC5 [YLR134W]

54. aldehyde dehydrogenase (tryptophol, NAD) (No1)
   H+ + indol-3-ylacetaldehyde + NADH + 8.0515e-06 prot_Q6CR27 => NAD + tryptophol  (cytoplasm)
   Genes: SFA1 [Q6CR27_KLULA]

55. phenylalanine transaminase, EC 2.6.1.57, 2.6.1.7
   L-phenylalanine + pyruvate => keto-phenylpyruvate + L-alanine  (cytoplasm)
   Genes: ARO9 [Q6CR82_KLULA]

56. phenylalanine transaminase (reversible), EC 2.6.1.39, 2.6.1.57
   keto-phenylpyruvate + L-glutamate => 2-oxoglutarate + L-phenylalanine  (cytoplasm)
   Genes: ARO8 [Q6CKK3_KLULA]

57. tryptophan transaminase, EC 2.6.1.39, 2.6.1.57
   2-oxoglutarate + L-tryptophan => indole-3-pyruvate + L-glutamate  (cytoplasm)
   Genes: ARO8 [Q6CKK3_KLULA]

58. phosphoserine transaminase, EC 2.6.1.52
   3-phospho-hydroxypyruvate + L-glutamate => 2-oxoglutarate + 3-phospho-serine  (cytoplasm)
   Genes: SER1 [Q6CUH4_KLULA]

59. valine transaminase, EC 2.6.1.42
   2-oxoglutarate + L-valine => 3-methyl-2-oxobutanoate + L-glutamate  (cytoplasm)
   Genes: BAT2 [YJR148W]

60. 3-methyl-2-oxobutanoate decarboxylase, EC 4.1.1.-, 4.1.1.1, 4.1.1.43, 4.1.1.74
   3-methyl-2-oxobutanoate + H+ => CO2 + isobutyraldehyde  (cytoplasm)
   Genes: PDC6 [YGR087C] or PDC1 [YLR044C] or PDC5 [YLR134W]

61. aldehyde dehydrogenase (isobutyl alcohol, NADP), EC 1.1.1.2
   H+ + isobutyraldehyde + NADPH => isobutanol + NADP(+)  (cytoplasm)
   Genes: KLLA0_E19889g [Q6CMI8_KLULA] or ADH6 [YMR318C]

62. prephenate dehydrogenase (NADP) (No1)
   NADP(+) + prephenate + 1.0562e-05 prot_Q6CLX3 => 3-(4-hydroxyphenyl)pyruvate + CO2 + NADPH  (cytoplasm)
   Genes: TYR1 [Q6CLX3_KLULA]

63. tyrosine transaminase, EC 2.6.1.39, 2.6.1.57
   3-(4-hydroxyphenyl)pyruvate + L-glutamate => 2-oxoglutarate + L-tyrosine  (cytoplasm)
   Genes: ARO8 [Q6CKK3_KLULA]

64. 2-aminoadipate transaminase (reversible), EC 2.6.1.39, 2.6.1.57, 2.6.1.7
   2-oxoglutarate + L-2-aminoadipate => 2-oxoadipic acid + L-glutamate  (cytoplasm)
   Genes: KLLA0_E00969g [Q6CPZ7_KLULA] or ARO8 [Q6CKK3_KLULA] or BNA3 [Q6CLN6_KLULA]

65. saccharopine dehydrogenase (NADP, L-glutamate forming), EC 1.5.1.10
   H+ + L-allysine + L-glutamate + NADPH => H2O + L-saccharopine + NADP(+)  (cytoplasm)
   Genes: LYS9 [Q6CSQ5_KLULA]

66. saccharopine dehydrogenase (NAD, L-lysine forming) (No1)
   H2O + L-saccharopine + NAD + 1.4775e-05 prot_Q6CP29 => 2-oxoglutarate + H+ + L-lysine + NADH  (cytoplasm)
   Genes: LYS1 [Q6CP29_KLULA]

67. isocitrate dehydrogenase (NADP) (reversible), EC 1.1.1.42
   2-oxoglutarate + CO2 + NADPH => isocitrate + NADP(+)  (cytoplasm)
   Genes: IDP2 [YLR174W]

68. cis-aconitate(3-) to isocitrate (reversible), EC 4.2.1.3
   isocitrate => cis-aconitate + H2O  (cytoplasm)
   Genes: ACO1 [YLR304C]

69. cis-aconitate(3-) to isocitrate, EC 4.2.1.3
   cis-aconitate + H2O => isocitrate  (cytoplasm)
   Genes: ACO1 [YLR304C]

70. citrate to cis-aconitate(3-), cytoplasmic (reversible), EC 4.2.1.3
   cis-aconitate + H2O => citrate  (cytoplasm)
   Genes: ACO1 [YLR304C]

71. citrate to cis-aconitate(3-), cytoplasmic, EC 4.2.1.3
   citrate => cis-aconitate + H2O  (cytoplasm)
   Genes: ACO1 [YLR304C]

72. tyrosine transaminase (reversible), EC 2.6.1.39, 2.6.1.57
   2-oxoglutarate + L-tyrosine => 3-(4-hydroxyphenyl)pyruvate + L-glutamate  (cytoplasm)
   Genes: ARO8 [Q6CKK3_KLULA]

73. tyrosine transaminase, EC 2.6.1.57, 2.6.1.7
   3-(4-hydroxyphenyl)pyruvate + L-alanine => L-tyrosine + pyruvate  (cytoplasm)
   Genes: ARO9 [Q6CR82_KLULA]

74. tyrosine transaminase (reversible), EC 2.6.1.57, 2.6.1.7
   L-tyrosine + pyruvate => 3-(4-hydroxyphenyl)pyruvate + L-alanine  (cytoplasm)
   Genes: ARO9 [Q6CR82_KLULA]

75. alanine glyoxylate aminotransferase, EC 2.6.1.44
   glyoxylate + L-alanine => L-glycine + pyruvate  (cytoplasm)
   Genes: AGX1 [Q6CKQ2_KLULA]

76. glycine hydroxymethyltransferase (reversible), EC 2.1.2.1
   5,10-methylenetetrahydrofolate + H2O + L-glycine => L-serine + THF  (cytoplasm)
   Genes: SHM2 [YLR058C]

77. glycine hydroxymethyltransferase, EC 2.1.2.1
   L-serine + THF => 5,10-methylenetetrahydrofolate + H2O + L-glycine  (cytoplasm)
   Genes: SHM2 [YLR058C]

78. L-serine deaminase, EC 4.3.1.17, 4.3.1.19
   L-serine => ammonium + pyruvate  (cytoplasm)
   Genes: CHA1 [Q6CV26_KLULA]

79. pyruvate decarboxylase, EC 4.1.1.-, 4.1.1.1, 4.1.1.43, 4.1.1.74
   H+ + pyruvate => acetaldehyde + CO2  (cytoplasm)
   Genes: PDC6 [YGR087C] or PDC1 [YLR044C] or PDC5 [YLR134W]

80. acetaldehyde condensation, EC 4.1.1.-, 4.1.1.1, 4.1.1.43, 4.1.1.74
   2 acetaldehyde => (R)-acetoin  (cytoplasm)
   Genes: PDC6 [YGR087C] or PDC1 [YLR044C] or PDC5 [YLR134W]

81. pyruvate decarboxylase (acetoin-forming), EC 4.1.1.-, 4.1.1.1, 4.1.1.43, 4.1.1.74
   acetaldehyde + H+ + pyruvate => (R)-acetoin + CO2  (cytoplasm)
   Genes: PDC6 [YGR087C] or PDC1 [YLR044C] or PDC5 [YLR134W]

82. alcohol dehydrogenase, (acetaldehyde to ethanol), EC 1.1.1.1
   acetaldehyde + H+ + NADH => ethanol + NAD  (cytoplasm)
   Genes: ADH5 [YBR145W] or ADH1 [YOL086C]

83. alcohol dehydrogenase (ethanol to acetaldehyde), EC 1.1.1.1
   ethanol + NAD => acetaldehyde + H+ + NADH  (cytoplasm)
   Genes: ADH2 [YMR303C]

84. tryptophan synthase (indoleglycerol phosphate) (No1)
   1-C-(indol-3-yl)glycerol 3-phosphate + L-serine + 0.012456 prot_Q6CNQ8 => glyceraldehyde 3-phosphate + H2O + L-tryptophan  (cytoplasm)
   Genes: TRP5 [Q6CNQ8_KLULA]

85. glyceraldehyde-3-phosphate dehydrogenase (No1)
   glyceraldehyde 3-phosphate + NAD + phosphate + 9.5785e-06 prot_Q6CX23 => 1,3-bisphospho-D-glycerate + H+ + NADH  (cytoplasm)

86. diphosphoglyceromutase (No1)
   1,3-bisphospho-D-glycerate + 5.2411e-07 prot_Q6CNK3 => 2,3-bisphospho-D-glyceric acid + H+  (cytoplasm)
   Genes: GPM1 [Q6CNK3_KLULA]

87. diphosphoglyceromutase (reversible) (No1)
   2,3-bisphospho-D-glyceric acid + H+ + 5.2411e-07 prot_Q6CNK3 => 1,3-bisphospho-D-glycerate  (cytoplasm)
   Genes: GPM1 [Q6CNK3_KLULA]

88. phosphoglycerate kinase (No1)
   1,3-bisphospho-D-glycerate + ADP + 2.8842e-07 prot_P14828 => 3-phosphonato-D-glycerate(3-) + ATP  (cytoplasm)
   Genes: PGK1 [PGK_KLULA]

89. phosphoglycerate dehydrogenase (No1)
   3-phosphonato-D-glycerate(3-) + NAD + 8.9318e-07 prot_Q6CTX5 => 3-phospho-hydroxypyruvate + H+ + NADH  (cytoplasm)
   Genes: KLLA0_C09306g [Q6CTX5_KLULA]

90. phosphoglycerate mutase (arm)
   3-phosphonato-D-glycerate(3-) => pmet_r_0893  (cytoplasm)
   Genes: KLLA0_C06908g [Q6CU83_KLULA] or GPM1 [Q6CNK3_KLULA]

91. phosphoglycerate mutase (No1)
   pmet_r_0893 + 5.2411e-07 prot_Q6CU83 => 2-phospho-D-glyceric acid  (cytoplasm)
   Genes: KLLA0_C06908g [Q6CU83_KLULA]

92. enolase (No1)
   2-phospho-D-glyceric acid + 1.2077e-06 prot_Q70CP7 => H2O + phosphoenolpyruvate  (cytoplasm)
   Genes: ERR2 [ENO_KLULA]

93. 3-deoxy-D-arabino-heptulosonate 7-phosphate synthetase (No1)
   D-erythrose 4-phosphate + H2O + phosphoenolpyruvate + 2.2769e-06 prot_Q6CJG9 => 7-phospho-2-dehydro-3-deoxy-D-arabino-heptonic acid + phosphate  (cytoplasm)
   Genes: ARO3 [Q6CJG9_KLULA]

94. 3-dehydroquinate synthase (No1)
   7-phospho-2-dehydro-3-deoxy-D-arabino-heptonic acid + 8.9606e-07 prot_Q6CJC4 => 3-dehydroquinate + phosphate  (cytoplasm)
   Genes: ARO1 [ARO1_KLULA]

95. 3-dehydroquinate dehydratase (No1)
   3-dehydroquinate + 8.9606e-07 prot_Q6CJC4 => 3-dehydroshikimate + H2O  (cytoplasm)
   Genes: ARO1 [ARO1_KLULA]

96. shikimate dehydrogenase (No1)
   3-dehydroshikimate + H+ + NADPH + 2.898e-06 prot_Q6CJC4 => NADP(+) + shikimate  (cytoplasm)
   Genes: ARO1 [ARO1_KLULA]

97. shikimate kinase (No1)
   ATP + shikimate + 4.6296e-06 prot_Q6CJC4 => 3-phosphoshikimic acid + ADP + H+  (cytoplasm)
   Genes: ARO1 [ARO1_KLULA]

98. 3-phosphoshikimate 1-carboxyvinyltransferase (No1)
   3-phosphoshikimic acid + phosphoenolpyruvate + 8.2672e-06 prot_Q6CJC4 => 5-O-(1-carboxyvinyl)-3-phosphoshikimic acid + phosphate  (cytoplasm)
   Genes: ARO1 [ARO1_KLULA]

99. chorismate synthase (No1)
   5-O-(1-carboxyvinyl)-3-phosphoshikimic acid + 0.00031928 prot_Q6CNY1 => chorismate + phosphate  (cytoplasm)
   Genes: ARO2 [Q6CNY1_KLULA]

100. anthranilate synthase, EC 4.1.3.27
   chorismate + L-glutamine => anthranilate + H+ + L-glutamate + pyruvate  (cytoplasm)
   Genes: TRP2 [Q6CMI3_KLULA] and TRP3 [Q6CV69_KLULA]

101. valine transaminase (reversible), EC 2.6.1.42
   3-methyl-2-oxobutanoate + L-glutamate => 2-oxoglutarate + L-valine  (cytoplasm)
   Genes: BAT2 [YJR148W]

102. aspartate transaminase (arm)
   2-oxoglutarate + L-aspartate => pmet_r_0216  (cytoplasm)
   Genes: AAT2 [Q6CJL3_KLULA] or AAT1 [Q6CK45_KLULA]

103. aspartate transaminase (No1)
   pmet_r_0216 + 8.6266e-07 prot_Q6CJL3 => L-glutamate + oxaloacetate  (cytoplasm)
   Genes: AAT2 [Q6CJL3_KLULA]

104. aspartate transaminase (reversible) (arm)
   L-glutamate + oxaloacetate => pmet_r_0216_REV  (cytoplasm)
   Genes: AAT2 [Q6CJL3_KLULA] or AAT1 [Q6CK45_KLULA]

105. aspartate transaminase (reversible) (No1)
   4.8393e-07 prot_Q6CJL3 + pmet_r_0216_REV => 2-oxoglutarate + L-aspartate  (cytoplasm)
   Genes: AAT2 [Q6CJL3_KLULA]

106. ornithine transaminase (No1)
   2-oxoglutarate + ornithine + 2.8534e-06 prot_Q6CWC1 => L-glutamate + L-glutamic 5-semialdehyde  (cytoplasm)
   Genes: CAR2 [OAT_KLULA]

107. argininosuccinate synthase, EC 6.3.4.5
   ATP + L-aspartate + L-citrulline => (N(omega)-L-arginino)succinic acid + AMP + diphosphate + H+  (cytoplasm)
   Genes: ARG1 [Q6CUL2_KLULA]

108. argininosuccinate lyase, EC 4.3.2.1
   (N(omega)-L-arginino)succinic acid => fumarate + L-arginine  (cytoplasm)
   Genes: ARG4 [YHR018C]

109. fumarase, cytoplasmic, EC 4.2.1.2
   fumarate + H2O => (S)-malate  (cytoplasm)
   Genes: FUM1 [Q6CSH7_KLULA]

110. malate dehydrogenase, cytoplasmic, EC 1.1.1.37
   (S)-malate + NAD => H+ + NADH + oxaloacetate  (cytoplasm)
   Genes: MDH2 [Q6CP51_KLULA]

111. malate dehydrogenase, cytoplasmic (reversible), EC 1.1.1.37
   H+ + NADH + oxaloacetate => (S)-malate + NAD  (cytoplasm)
   Genes: MDH2 [Q6CP51_KLULA]

112. fumarase, cytoplasmic (reversible), EC 4.2.1.2
   (S)-malate => fumarate + H2O  (cytoplasm)
   Genes: FUM1 [Q6CSH7_KLULA]

113. argininosuccinate lyase (reversible), EC 4.3.2.1
   fumarate + L-arginine => (N(omega)-L-arginino)succinic acid  (cytoplasm)
   Genes: ARG4 [YHR018C]

114. argininosuccinate synthase (reversible), EC 6.3.4.5
   (N(omega)-L-arginino)succinic acid + AMP + diphosphate + H+ => ATP + L-aspartate + L-citrulline  (cytoplasm)
   Genes: ARG1 [Q6CUL2_KLULA]

115. phosphoribosyl amino imidazolesuccinocarbozamide synthetase, EC 6.3.2.6
   ATP + L-aspartate + phosphoribosyl-carboxy-aminoimidazole => 5'-phosphoribosyl-4-(N-succinocarboxamide)-5-aminoimidazole + ADP + H+ + phosphate  (cytoplasm)
   Genes: ADE1 [Q6CUK3_KLULA]

116. adenylosuccinate lyase (AICAR) (No1)
   5'-phosphoribosyl-4-(N-succinocarboxamide)-5-aminoimidazole + 3.7037e-05 prot_Q6CVC0 => AICAR + fumarate  (cytoplasm)
   Genes: ADE13 [Q6CVC0_KLULA]

117. phosphoribosylaminoimidazolecarboxamide formyltransferase, EC 2.1.2.3, 3.5.4.10
   10-formyl-THF + AICAR => phosphoribosyl-formamido-carboxamide + THF  (cytoplasm)
   Genes: ADE16 [YLR028C] or ADE17 [Q6CJL6_KLULA]

118. inosine monophosphate cyclohydrolase, EC 2.1.2.3, 3.5.4.10
   phosphoribosyl-formamido-carboxamide => H2O + IMP  (cytoplasm)
   Genes: ADE16 [YLR028C] or ADE17 [Q6CJL6_KLULA]

119. inosine monophosphate cyclohydrolase (reversible), EC 2.1.2.3, 3.5.4.10
   H2O + IMP => phosphoribosyl-formamido-carboxamide  (cytoplasm)
   Genes: ADE16 [YLR028C] or ADE17 [Q6CJL6_KLULA]

120. phosphoribosylaminoimidazolecarboxamide formyltransferase (reversible), EC 2.1.2.3, 3.5.4.10
   phosphoribosyl-formamido-carboxamide + THF => 10-formyl-THF + AICAR  (cytoplasm)
   Genes: ADE16 [YLR028C] or ADE17 [Q6CJL6_KLULA]

121. adenylosuccinate lyase (reversible) (No1)
   AMP + fumarate + 9.5785e-05 prot_Q6CVC0 => adenylo-succinate  (cytoplasm)
   Genes: ADE13 [Q6CVC0_KLULA]

122. adenylosuccinate lyase (No1)
   adenylo-succinate + 3.7037e-05 prot_Q6CVC0 => AMP + fumarate  (cytoplasm)
   Genes: ADE13 [Q6CVC0_KLULA]

123. aspartate kinase (No1)
   ATP + L-aspartate + 1.2237e-06 prot_Q6CID1 => 4-phospho-L-aspartate + ADP  (cytoplasm)
   Genes: HOM3 [Q6CID1_KLULA]

124. aspartate-semialdehyde dehydrogenase, EC 1.2.1.11
   4-phospho-L-aspartate + H+ + NADPH => L-aspartate 4-semialdehyde + NADP(+) + phosphate  (cytoplasm)
   Genes: HOM2 [Q6CQJ0_KLULA]

125. homoserine dehydrogenase (NADH) (No1)
   H+ + L-aspartate 4-semialdehyde + NADH + 1.2302e-05 prot_Q6CWI3 => L-homoserine + NAD  (cytoplasm)
   Genes: HOM6 [Q6CWI3_KLULA]

126. homoserine dehydrogenase (NADP) (No1)
   H+ + L-aspartate 4-semialdehyde + NADPH + 1.2302e-05 prot_Q6CWI3 => L-homoserine + NADP(+)  (cytoplasm)
   Genes: HOM6 [Q6CWI3_KLULA]

127. phosphoenolpyruvate carboxykinase (No1)
   ATP + oxaloacetate + 7.3099e-06 prot_O43112 => ADP + CO2 + phosphoenolpyruvate  (cytoplasm)
   Genes: PCK1 [PCKA_KLULA]

128. pyruvate kinase (No1)
   ADP + H+ + phosphoenolpyruvate + 1.1973e-06 prot_Q875M9 => ATP + pyruvate  (cytoplasm)
   Genes: PYK2 [KPYK_KLULA]

129. enolase (reversible) (No1)
   H2O + phosphoenolpyruvate + 8.1531e-06 prot_Q70CP7 => 2-phospho-D-glyceric acid  (cytoplasm)
   Genes: ERR2 [ENO_KLULA]

130. phosphoglycerate mutase (reversible) (arm)
   2-phospho-D-glyceric acid => pmet_r_0893_REV  (cytoplasm)
   Genes: KLLA0_C06908g [Q6CU83_KLULA] or GPM1 [Q6CNK3_KLULA]

131. phosphoglycerate mutase (reversible) (No1)
   5.2411e-07 prot_Q6CU83 + pmet_r_0893_REV => 3-phosphonato-D-glycerate(3-)  (cytoplasm)
   Genes: KLLA0_C06908g [Q6CU83_KLULA]

132. phosphoglycerate kinase (reversible) (No1)
   3-phosphonato-D-glycerate(3-) + ATP + 7.8468e-07 prot_P14828 => 1,3-bisphospho-D-glycerate + ADP  (cytoplasm)
   Genes: PGK1 [PGK_KLULA]

133. glyceraldehyde-3-phosphate dehydrogenase (reversible) (No1)
   1,3-bisphospho-D-glycerate + H+ + NADH + 3.7742e-06 prot_Q6CX23 => glyceraldehyde 3-phosphate + NAD + phosphate  (cytoplasm)

134. transaldolase (No1)
   glyceraldehyde 3-phosphate + sedoheptulose 7-phosphate + 2.1368e-05 prot_P34214 => D-erythrose 4-phosphate + D-fructose 6-phosphate  (cytoplasm)
   Genes: TAL1 [TAL1_KLULA]

135. transketolase 2 (No1)
   D-erythrose 4-phosphate + D-xylulose 5-phosphate + 2.851e-06 prot_Q12630 => D-fructose 6-phosphate + glyceraldehyde 3-phosphate  (cytoplasm)
   Genes: TKL2 [TKT1_KLULA]

136. glutamine-fructose-6-phosphate transaminase, EC 2.6.1.16
   D-fructose 6-phosphate + L-glutamine => alpha-D-glucosamine 6-phosphate + L-glutamate  (cytoplasm)
   Genes: GFA1 [Q6CK47_KLULA]

137. phosphoglucosamine mutase (reversible) (No1)
   alpha-D-glucosamine 6-phosphate + 9.4482e-05 prot_Q6CSH9 => alpha-D-glucosamine 1-phosphate  (cytoplasm)
   Genes: PCM1 [Q6CSH9_KLULA]

138. phosphoglucosamine mutase (No1)
   alpha-D-glucosamine 1-phosphate + 9.4482e-05 prot_Q6CSH9 => alpha-D-glucosamine 6-phosphate  (cytoplasm)
   Genes: PCM1 [Q6CSH9_KLULA]

139. phosphofructokinase (No1)
   ATP + D-fructose 6-phosphate + 7.7809e-07 prot_Q03216 => ADP + D-fructose 1,6-bisphosphate + H+  (cytoplasm)
   Genes: PFK1 [PFKA2_KLULA]

140. fructose-bisphosphatase (No1)
   D-fructose 1,6-bisphosphate + H2O + 5.6689e-05 prot_Q05079 => D-fructose 6-phosphate + phosphate  (cytoplasm)
   Genes: FBP1 [F16P_KLULA]

141. glucose-6-phosphate isomerase (reversible) (No1)
   D-fructose 6-phosphate + 4.2735e-07 prot_P12341 => D-glucose 6-phosphate  (cytoplasm)
   Genes: PGI1 [G6PI_KLULA]

142. myo-inositol-1-phosphate synthase, EC 5.5.1.4
   D-glucose 6-phosphate => 1D-myo-inositol 1-phosphate  (cytoplasm)
   Genes: INO1 [Q6CQK5_KLULA]

143. phosphoglucomutase, EC 5.4.2.2
   D-glucose 6-phosphate => D-glucose 1-phosphate  (cytoplasm)
   Genes: PGM2 [YMR105C] or KLLA0_B12694g [Q6CVE3_KLULA]

144. phosphoglucomutase (reversible), EC 5.4.2.2
   D-glucose 1-phosphate => D-glucose 6-phosphate  (cytoplasm)
   Genes: PGM2 [YMR105C] or KLLA0_B12694g [Q6CVE3_KLULA]

145. glucose-6-phosphate isomerase (No1)
   D-glucose 6-phosphate + 2.7778e-07 prot_P12341 => D-fructose 6-phosphate  (cytoplasm)
   Genes: PGI1 [G6PI_KLULA]

146. mannose-6-phosphate isomerase (reversible) (No1)
   D-fructose 6-phosphate + 1.9701e-06 prot_Q6CQW4 => D-mannose 6-phosphate  (cytoplasm)
   Genes: PMI40 [Q6CQW4_KLULA]

147. mannose-6-phosphate isomerase (No1)
   D-mannose 6-phosphate + 1.3889e-05 prot_Q6CQW4 => D-fructose 6-phosphate  (cytoplasm)
   Genes: PMI40 [Q6CQW4_KLULA]

148. transaldolase (reversible) (No1)
   D-erythrose 4-phosphate + D-fructose 6-phosphate + 1.213e-05 prot_P34214 => glyceraldehyde 3-phosphate + sedoheptulose 7-phosphate  (cytoplasm)
   Genes: TAL1 [TAL1_KLULA]

149. fructose-bisphosphate aldolase (reversible) (No1)
   dihydroxyacetone phosphate + glyceraldehyde 3-phosphate + 0.13889 prot_Q9C2U0 => D-fructose 1,6-bisphosphate  (cytoplasm)
   Genes: FBA1 [ALF_KLULA]

150. fructose-bisphosphate aldolase (No1)
   D-fructose 1,6-bisphosphate + 6.0386e-06 prot_Q9C2U0 => dihydroxyacetone phosphate + glyceraldehyde 3-phosphate  (cytoplasm)
   Genes: FBA1 [ALF_KLULA]

151. triose-phosphate isomerase (No1)
   dihydroxyacetone phosphate + 5.5556e-07 prot_Q6CJG5 => glyceraldehyde 3-phosphate  (cytoplasm)
   Genes: TPI1 [TPIS_KLULA]

152. transketolase 1 (reversible) (No1)
   glyceraldehyde 3-phosphate + sedoheptulose 7-phosphate + 2.851e-06 prot_Q12630 => D-xylulose 5-phosphate + ribose-5-phosphate  (cytoplasm)
   Genes: TKL2 [TKT1_KLULA]

153. transketolase 1 (No1)
   D-xylulose 5-phosphate + ribose-5-phosphate + 2.851e-06 prot_Q12630 => glyceraldehyde 3-phosphate + sedoheptulose 7-phosphate  (cytoplasm)
   Genes: TKL2 [TKT1_KLULA]

154. transketolase 2 (reversible) (No1)
   D-fructose 6-phosphate + glyceraldehyde 3-phosphate + 2.851e-06 prot_Q12630 => D-erythrose 4-phosphate + D-xylulose 5-phosphate  (cytoplasm)
   Genes: TKL2 [TKT1_KLULA]

155. sedoheptulose 1,7-bisphosphate D-glyceraldehyde-3-phosphate-lyase (reversible) (No1)
   D-erythrose 4-phosphate + dihydroxyacetone phosphate + 0.13889 prot_Q9C2U0 => sedoheptulose 1,7-bisphosphate  (cytoplasm)
   Genes: FBA1 [ALF_KLULA]

156. sedoheptulose bisphosphatase, EC 3.1.3.37
   sedoheptulose 1,7-bisphosphate => phosphate + sedoheptulose 7-phosphate  (cytoplasm)
   Genes: SHB17 [Q6CN66_KLULA]

157. phosphofructokinase (s7p) (No1)
   ATP + sedoheptulose 7-phosphate + 7.7809e-07 prot_Q03216 => ADP + H+ + sedoheptulose 1,7-bisphosphate  (cytoplasm)
   Genes: PFK1 [PFKA2_KLULA]

158. sedoheptulose 1,7-bisphosphate D-glyceraldehyde-3-phosphate-lyase (No1)
   sedoheptulose 1,7-bisphosphate + 0.092593 prot_Q9C2U0 => D-erythrose 4-phosphate + dihydroxyacetone phosphate  (cytoplasm)
   Genes: FBA1 [ALF_KLULA]

159. D-fructose 1-phosphate D-glyceraldehyde-3-phosphate-lyase (reversible) (No1)
   D-glyceraldehyde + dihydroxyacetone phosphate + 0.13889 prot_Q9C2U0 => D-fructose 1-phosphate  (cytoplasm)
   Genes: FBA1 [ALF_KLULA]

160. D-fructose 1-phosphate D-glyceraldehyde-3-phosphate-lyase (No1)
   D-fructose 1-phosphate + 4.5687e-05 prot_Q9C2U0 => D-glyceraldehyde + dihydroxyacetone phosphate  (cytoplasm)
   Genes: FBA1 [ALF_KLULA]

161. ribulose 5-phosphate 3-epimerase (reversible) (No1)
   D-xylulose 5-phosphate + 2.1368e-07 prot_Q6CN60 => D-ribulose 5-phosphate  (cytoplasm)
   Genes: RPE1 [Q6CN60_KLULA]

162. ribulose 5-phosphate 3-epimerase (No1)
   D-ribulose 5-phosphate + 2.1368e-07 prot_Q6CN60 => D-xylulose 5-phosphate  (cytoplasm)
   Genes: RPE1 [Q6CN60_KLULA]

163. triose-phosphate isomerase (reversible) (No1)
   glyceraldehyde 3-phosphate + 1.6633e-08 prot_Q6CJG5 => dihydroxyacetone phosphate  (cytoplasm)
   Genes: TPI1 [TPIS_KLULA]

164. phosphopentomutase (reversible), EC 5.4.2.2, 5.4.2.7
   ribose-5-phosphate => alpha-D-ribose 1-phosphate(2-)  (cytoplasm)
   Genes: KLLA0_B12694g [Q6CVE3_KLULA] or PGM2 [YMR105C] or PRM15 [Q6CSF0_KLULA]

165. phosphopentomutase, EC 5.4.2.2, 5.4.2.7
   alpha-D-ribose 1-phosphate(2-) => ribose-5-phosphate  (cytoplasm)
   Genes: KLLA0_B12694g [Q6CVE3_KLULA] or PGM2 [YMR105C] or PRM15 [Q6CSF0_KLULA]

166. ribose-5-phosphate isomerase (reversible) (No1)
   ribose-5-phosphate + 8.0749e-08 prot_Q6CTD5 => D-ribulose 5-phosphate  (cytoplasm)
   Genes: RKI1 [RPIA_KLULA]

167. phosphomannomutase (reversible) (No1)
   D-mannose 6-phosphate + 2.775e-05 prot_F2Z6D6 => D-mannose 1-phosphate  (cytoplasm)
   Genes: SEC53 [F2Z6D6_KLULA]

168. phosphomannomutase (No1)
   D-mannose 1-phosphate + 6.3131e-05 prot_F2Z6D6 => D-mannose 6-phosphate  (cytoplasm)
   Genes: SEC53 [F2Z6D6_KLULA]

169. UTP-glucose-1-phosphate uridylyltransferase (No1)
   D-glucose 1-phosphate + H+ + UTP + 2.9728e-06 prot_Q6CIL7 => diphosphate + UDP-D-glucose  (cytoplasm)
   Genes: KLLA0_F25652g [Q6CIL7_KLULA]

170. UDPglucose 4-epimerase (No1)
   UDP-D-glucose + 1.0684e-07 prot_P09609 => UDP-D-galactose  (cytoplasm)
   Genes: GAL10 [GAL10_KLULA]

171. UDPglucose 4-epimerase (reversible) (No1)
   UDP-D-galactose + 1.0684e-07 prot_P09609 => UDP-D-glucose  (cytoplasm)
   Genes: GAL10 [GAL10_KLULA]

172. UTP-glucose-1-phosphate uridylyltransferase (reversible) (No1)
   diphosphate + UDP-D-glucose + 4.3745e-05 prot_Q6CIL7 => D-glucose 1-phosphate + H+ + UTP  (cytoplasm)
   Genes: KLLA0_F25652g [Q6CIL7_KLULA]

173. UDP-N-acetylglucosamine diphosphorylase, EC 2.7.7.23
   H+ + N-acetyl-alpha-D-glucosamine 1-phosphate + UTP => diphosphate + UDP-N-acetyl-alpha-D-glucosamine  (cytoplasm)
   Genes: QRI1 [Q6CPW6_KLULA]

174. UDP-N-acetylglucosamine diphosphorylase (reversible), EC 2.7.7.23
   diphosphate + UDP-N-acetyl-alpha-D-glucosamine => H+ + N-acetyl-alpha-D-glucosamine 1-phosphate + UTP  (cytoplasm)
   Genes: QRI1 [Q6CPW6_KLULA]

175. phosphoacetylglucosamine mutase (reversible) (No1)
   N-acetyl-alpha-D-glucosamine 1-phosphate + 9.4482e-05 prot_Q6CSH9 => N-acetyl-D-glucosamine 6-phosphate  (cytoplasm)
   Genes: PCM1 [Q6CSH9_KLULA]

176. phosphoacetylglucosamine mutase (No1)
   N-acetyl-D-glucosamine 6-phosphate + 9.4482e-05 prot_Q6CSH9 => N-acetyl-alpha-D-glucosamine 1-phosphate  (cytoplasm)
   Genes: PCM1 [Q6CSH9_KLULA]

177. mevalonate kinase (UTP) (No1)
   (R)-mevalonate + UTP + 1.2684e-05 prot_Q6CU57 => (R)-5-phosphomevalonic acid + H+ + UDP  (cytoplasm)
   Genes: ERG12 [Q6CU57_KLULA]

178. phosphoglycerate mutase (reversible) (No2)
   5.2411e-07 prot_Q6CNK3 + pmet_r_0893_REV => 3-phosphonato-D-glycerate(3-)  (cytoplasm)
   Genes: GPM1 [Q6CNK3_KLULA]

179. arginase (No1)
   H2O + L-arginine + 0.0010288 prot_Q6CLS8 => ornithine + urea  (cytoplasm)
   Genes: CAR1 [ARGI_KLULA]

180. ornithine carbamoyltransferase, EC 2.1.3.3
   carbamoyl phosphate + ornithine => H+ + L-citrulline + phosphate  (cytoplasm)
   Genes: ARG3 [Q6CK14_KLULA]

181. ornithine decarboxylase, EC 4.1.1.17
   H+ + ornithine => CO2 + putrescine  (cytoplasm)
   Genes: SPE1 [Q6CWN8_KLULA]

182. aspartate transaminase (reversible) (No2)
   4.8393e-07 prot_Q6CK45 + pmet_r_0216_REV => 2-oxoglutarate + L-aspartate  (cytoplasm)
   Genes: AAT1 [Q6CK45_KLULA]

183. aspartate transaminase (No2)
   pmet_r_0216 + 8.6266e-07 prot_Q6CK45 => L-glutamate + oxaloacetate  (cytoplasm)
   Genes: AAT1 [Q6CK45_KLULA]

184. chorismate mutase (No1)
   chorismate + 7.6947e-07 prot_Q6CVY3 => prephenate  (cytoplasm)
   Genes: ARO7 [Q6CVY3_KLULA]

185. phosphoglycerate mutase (No2)
   5.2411e-07 prot_Q6CNK3 + pmet_r_0893 => 2-phospho-D-glyceric acid  (cytoplasm)
   Genes: GPM1 [Q6CNK3_KLULA]

186. phenylalanine transaminase (reversible), EC 2.6.1.57, 2.6.1.7
   keto-phenylpyruvate + L-alanine => L-phenylalanine + pyruvate  (cytoplasm)
   Genes: ARO9 [Q6CR82_KLULA]

187. aldehyde dehydrogenase (isobutyl alcohol, NAD) (No1)
   H+ + isobutyraldehyde + NADH + 8.0515e-06 prot_Q6CR27 => isobutanol + NAD  (cytoplasm)
   Genes: SFA1 [Q6CR27_KLULA]

188. phosphoserine phosphatase (L-serine), EC 3.1.3.3
   3-phospho-serine + H2O => L-serine + phosphate  (cytoplasm)
   Genes: SER2 [Q6CN02_KLULA]

189. aldehyde dehydrogenase (isoamyl alcohol, NAD) (No1)
   3-methylbutanal + H+ + NADH + 8.0515e-06 prot_Q6CR27 => isoamylol + NAD  (cytoplasm)
   Genes: SFA1 [Q6CR27_KLULA]

190. mevalonate kinase (ctp) (No1)
   (R)-mevalonate + CTP + 1.2684e-05 prot_Q6CU57 => (R)-5-phosphomevalonic acid + CDP + H+  (cytoplasm)
   Genes: ERG12 [Q6CU57_KLULA]

191. nucleoside diphosphate kinase (No1)
   ATP + CDP + 1.0522e-06 prot_Q6CS60 => ADP + CTP  (cytoplasm)
   Genes: YNK1 [Q6CS60_KLULA]

192. mevalonate kinase (gtp) (No1)
   (R)-mevalonate + GTP + 1.2684e-05 prot_Q6CU57 => (R)-5-phosphomevalonic acid + GDP + H+  (cytoplasm)
   Genes: ERG12 [Q6CU57_KLULA]

193. 3-methyl-2-oxopentanoate decarboxylase (No1)
   (S)-3-methyl-2-oxopentanoate + H+ + 6.9444e-06 prot_Q12629 => 2-methylbutanal + CO2  (cytoplasm)
   Genes: THI3 [PDC1_KLULA]

194. aldehyde dehydrogenase (2-methylbutanol, NADP), EC 1.1.1.-, 1.1.1.2
   2-methylbutanal + H+ + NADPH => 2-methylbutanol + NADP(+)  (cytoplasm)
   Genes: KLLA0_E19889g [Q6CMI8_KLULA] or YPR1 [YDR368W] or ADH6 [YMR318C]

195. aldehyde dehydrogenase (2-methylbutanol, NAD) (No1)
   2-methylbutanal + H+ + NADH + 8.0515e-06 prot_Q6CR27 => 2-methylbutanol + NAD  (cytoplasm)
   Genes: SFA1 [Q6CR27_KLULA]

196. L-aminoadipate-semialdehyde dehydrogenase (NADPH), EC 1.2.1.31, 1.2.1.95, 2.7.8.7
   ATP + H+ + L-2-aminoadipate + NADPH => AMP + diphosphate + L-allysine + NADP(+)  (cytoplasm)
   Genes: LYS2 [Q6CVV0_KLULA] and LYS5 [Q6CNY7_KLULA]

197. acetyl-CoA C-acyltransferase (palmitoyl-CoA), EC 2.3.1.16
   3-oxooctadecanoyl-CoA + CoA => acetyl-CoA + palmitoyl-CoA  (peroxisome)
   Genes: POT1 [Q6CKG4_KLULA]

198. citrate synthase, peroxisomal, EC 2.3.3.16
   acetyl-CoA + H2O + oxaloacetate => citrate + CoA + H+  (peroxisome)
   Genes: CIT2 [YCR005C]

199. acetyl-CoA C-acyltransferase (tetracosanoyl-CoA), EC 2.3.1.16
   3-oxohexacosanoyl-CoA + CoA => acetyl-CoA + tetracosanoyl-CoA  (peroxisome)
   Genes: POT1 [Q6CKG4_KLULA]

200. acetyl-CoA C-acyltransferase (myristoyl-CoA), EC 2.3.1.16
   3-oxopalmitoyl-CoA + CoA => acetyl-CoA + myristoyl-CoA  (peroxisome)
   Genes: POT1 [Q6CKG4_KLULA]

201. acetyl-CoA C-acyltransferase (lauroyl-CoA), EC 2.3.1.16
   3-oxotetradecanoyl-CoA + CoA => acetyl-CoA + lauroyl-CoA  (peroxisome)
   Genes: POT1 [Q6CKG4_KLULA]

202. acetyl-CoA C-acyltransferase (octanoyl-CoA), EC 2.3.1.16
   3-oxodecanoyl-CoA + CoA => acetyl-CoA + octanoyl-CoA  (peroxisome)
   Genes: POT1 [Q6CKG4_KLULA]

203. acetyl-CoA C-acyltransferase (decanoyl-CoA), EC 2.3.1.16
   3-oxolauroyl-CoA + CoA => acetyl-CoA + decanoyl-CoA  (peroxisome)
   Genes: POT1 [Q6CKG4_KLULA]

204. acetyl-CoA synthetase nuclear, EC 6.2.1.1
   acetate + ATP + CoA => acetyl-CoA + AMP + diphosphate  (nucleus)
   Genes: ACS2 [YLR153C]

205. homocitrate synthase, EC 2.3.3.14
   2-oxoglutarate + acetyl-CoA + H2O => CoA + H+ + homocitrate  (nucleus)
   Genes: KLLA0_E23695g [Q6CM17_KLULA] or LYS20 [YDL182W]

206. adenosine monophosphate deaminase, EC 3.5.4.6
   AMP + H+ + H2O => ammonium + IMP  (cytoplasm)
   Genes: KLLA0_D06171g [Q6CRV2_KLULA]

207. aldehyde dehydrogenase (2-phenylethanol, NADP), EC 1.1.1.2
   H+ + NADPH + phenylacetaldehyde => 2-phenylethanol + NADP(+)  (cytoplasm)
   Genes: KLLA0_E19889g [Q6CMI8_KLULA] or ADH6 [YMR318C]

208. aldehyde dehydrogenase (acetylaldehyde, NAD), EC 1.2.1.5
   acetaldehyde + H2O + NAD => acetate + 2 H+ + NADH  (mitochondrion)
   Genes: ALD4 [YOR374W]

209. acetyl-CoA synthetase (No1)
   acetate [mitochondrion] + ATP [mitochondrion] + CoA [mitochondrion] + 2.9551e-08 prot_O60011 [cytoplasm] => acetyl-CoA [mitochondrion] + AMP [mitochondrion] + diphosphate [mitochondrion]
   Genes: ACS1 [ACS1_KLULA]

210. acetyl-CoA C-acetyltransferase, EC 2.3.1.9
   2 acetyl-CoA => acetoacetyl-CoA + CoA  (mitochondrion)
   Genes: ERG10 [Q6CR40_KLULA]

211. acetyl-CoA C-acetyltransferase (reversible), EC 2.3.1.9
   acetoacetyl-CoA + CoA => 2 acetyl-CoA  (mitochondrion)
   Genes: ERG10 [Q6CR40_KLULA]

212. citrate synthase, EC 2.3.3.1
   acetyl-CoA + H2O + oxaloacetate => citrate + CoA + H+  (mitochondrion)
   Genes: CIT1 [F2Z606_KLULA] or CIT3 [Q6CN97_KLULA]

213. citrate to cis-aconitate(3-), EC 4.2.1.3
   citrate => cis-aconitate + H2O  (mitochondrion)
   Genes: ACO1 [YLR304C]